A KEGG organism pathway
Organism: Natronococcus occultus (Prokaryotes > Archaea > Methanobacteriota > Natronococcus)
Derived from the reference map by orthology, which does not show that the pathway is active here.

Genes
* Natoc_0823: Proteasome-activating nucleotidase [K03420]
* Natoc_2459: Proteasome-activating nucleotidase [K03420]
* Natoc_1528: proteasome endopeptidase complex, archaeal, alpha subunit [K03432; EC 3.4.25.1]
* Natoc_1493: proteasome endopeptidase complex, beta component [K03433; EC 3.4.25.1]

This pathway is Proteasome - Natronococcus occultus.
KEGG pathway nou03050
Class: Genetic Information Processing > Folding, sorting and degradation
